Erythritol degradation in Martinezella paranaensis

Class: Carbohydrate metabolism. Proteins placed by automatic annotation (unreviewed entries).

Member: L-erythrulose-1-phosphate isomerase (EC 5.3.1.33). Genes: tpiA (GGD50_001172, A0A7W8XNJ2), GGD50_002845 (A0A7W9D1I0), tpiA (GGD50_003536, A0A7W9D228), GGD50_004893 (A0A7W9D3F2)
  L-erythrulose 1-phosphate = D-erythrulose 4-phosphate [RHEA:49588]
